A KEGG organism pathway
Organism: Campylobacter hepaticus (Prokaryotes > Bacteria > Campylobacterota > Campylobacter)
Projected from a reference pathway through KEGG orthologs, so not all of it need apply to this organism.
Only part of this genome's gene assignments is listed here.

Reaction sequence 1 (genes listed for only part of it):
Step 1: Sedoheptulose 7-phosphate <=> D-glycero-beta-D-manno-Heptose 7-phosphate (R05645, EC 5.3.1.28). Catalysed by D-sedoheptulose 7-phosphate isomerase: gmhA (A2J15_001210).
Step 2: D-glycero-beta-D-manno-Heptose 7-phosphate => D-glycero-beta-D-manno-Heptose 1,7-bisphosphate. ATP + D-glycero-beta-D-manno-Heptose 7-phosphate <=> ADP + D-glycero-beta-D-manno-Heptose 1,7-bisphosphate (R05646, EC 2.7.1.167). Catalysed by D-beta-D-heptose 7-phosphate kinase / D-beta-D-heptose 1-phosphate adenosyltransferase: rfaE1 (A2J15_001205).
Step 3: D-glycero-beta-D-manno-Heptose 1,7-bisphosphate => D-glycero-beta-D-manno-Heptose 1-phosphate. Reaction R05647.
Step 4: D-glycero-beta-D-manno-Heptose 1-phosphate => ADP-D-glycero-beta-D-manno-heptose. ATP + D-glycero-beta-D-manno-Heptose 1-phosphate <=> Diphosphate + ADP-D-glycero-beta-D-manno-heptose (R05644, EC 2.7.7.70). Catalysed by D-beta-D-heptose 7-phosphate kinase / D-beta-D-heptose 1-phosphate adenosyltransferase: rfaE1.
Step 5: ADP-D-glycero-beta-D-manno-heptose <=> ADP-L-glycero-beta-D-manno-heptose (R05176, EC 5.1.3.20). Catalysed by ADP-L-glycero-D-manno-heptose 6-epimerase: rfaD (A2J15_001200).

Reaction sequence 2 (genes listed for only part of it):
Step 1: D-Ribulose 5-phosphate <=> D-Arabinose 5-phosphate. D-Arabinose 5-phosphate <=> D-Ribulose 5-phosphate (R01530, EC 5.3.1.13). Catalysed by arabinose-5-phosphate isomerase: A2J15_004985.
Step 2: D-Arabinose 5-phosphate => 3-Deoxy-D-manno-octulosonate 8-phosphate. Reaction R03254.
Step 3: 3-Deoxy-D-manno-octulosonate 8-phosphate => 3-Deoxy-D-manno-octulosonate. Reaction R03350.
Step 4: 3-Deoxy-D-manno-octulosonate => CMP-3-deoxy-D-manno-octulosonate. CTP + 3-Deoxy-D-manno-octulosonate <=> Diphosphate + CMP-3-deoxy-D-manno-octulosonate (R03351, EC 2.7.7.38). Catalysed by 3-deoxy-manno-octulosonate cytidylyltransferase (CMP-KDO synthetase): kdsB (A2J15_002695).

Reaction sequence 3 (genes listed for only part of it):
Step 1: UDP-N-acetyl-alpha-D-glucosamine => UDP-2-acetamido-4-dehydro-2,6-dideoxyglucose. UDP-N-acetyl-alpha-D-glucosamine <=> UDP-2-acetamido-4-dehydro-2,6-dideoxyglucose + H2O (R10266, EC 4.2.1.135). Catalysed by UDP-N-acetylglucosamine 4,6-dehydratase: A2J15_001375.
Step 2: UDP-2-acetamido-4-dehydro-2,6-dideoxyglucose => UDP-2-acetamido-4-amino-2,4,6-trideoxy-alpha-D-glucose. UDP-2-acetamido-4-amino-2,4,6-trideoxy-alpha-D-glucose + 2-Oxoglutarate <=> UDP-2-acetamido-4-dehydro-2,6-dideoxyglucose + L-Glutamate (R04529, EC 2.6.1.34). Catalysed by UDP-N-acetylbacillosamine transaminase: A2J15_001370.
Step 3: UDP-2-acetamido-4-amino-2,4,6-trideoxy-alpha-D-glucose => UDP-N,N'-diacetylbacillosamine. Reaction R10099.

Reaction sequence 4 (genes listed for only part of it):
Step 1: UDP-N-acetyl-alpha-D-glucosamine => UDP-2-acetamido-2,6-dideoxy-beta-L-arabino-hexos-4-ulose. UDP-N-acetyl-alpha-D-glucosamine <=> UDP-2-acetamido-2,6-dideoxy-beta-L-arabino-hexos-4-ulose + H2O (R09697, EC 4.2.1.115). Catalysed by UDP-N-acetylglucosamine 4,6-dehydratase: pseB (A2J15_000555).
Step 2: UDP-2-acetamido-2,6-dideoxy-beta-L-arabino-hexos-4-ulose => UDP-4-amino-4,6-dideoxy-N-acetyl-beta-L-altrosamine. UDP-4-amino-4,6-dideoxy-N-acetyl-beta-L-altrosamine + 2-Oxoglutarate <=> UDP-2-acetamido-2,6-dideoxy-beta-L-arabino-hexos-4-ulose + L-Glutamate (R09825, EC 2.6.1.92). Catalysed by UDP-4-amino-4,6-dideoxy-L-N-acetyl-beta-L-altrosamine transaminase: pseC (A2J15_000550).
Step 3: UDP-4-amino-4,6-dideoxy-N-acetyl-beta-L-altrosamine => UDP-2,4-bis(acetamido)-2,4,6-trideoxy-beta-L-altropyranose. UDP-4-amino-4,6-dideoxy-N-acetyl-beta-L-altrosamine + Acetyl-CoA <=> UDP-2,4-bis(acetamido)-2,4,6-trideoxy-beta-L-altropyranose + CoA (R09842, EC 2.3.1.202). Catalysed by UDP-4-amino-4,6-dideoxy-N-acetyl-beta-L-altrosamine N-acetyltransferase: pseH (A2J15_000500), pseH (A2J15_000505).
Step 4: UDP-2,4-bis(acetamido)-2,4,6-trideoxy-beta-L-altropyranose => 2,4-Bis(acetamido)-2,4,6-trideoxy-beta-L-altropyranose. Reaction R09834.
Step 5: 2,4-Bis(acetamido)-2,4,6-trideoxy-beta-L-altropyranose => Pseudaminic acid. 2,4-Bis(acetamido)-2,4,6-trideoxy-beta-L-altropyranose + Phosphoenolpyruvate + H2O <=> Pseudaminic acid + Orthophosphate (R09841, EC 2.5.1.97). Catalysed by pseudaminic acid synthase: pseI (A2J15_000480).
Step 6: Pseudaminic acid => CMP-pseudaminic acid. Pseudaminic acid + CTP <=> CMP-pseudaminic acid + Diphosphate (R09843, EC 2.7.7.81). Catalysed by pseudaminic acid cytidylyltransferase: pseF (A2J15_000515).

Further reactions:
  Sedoheptulose 7-phosphate <=> D-glycero-alpha-D-manno-Heptose 7-phosphate (R09769, EC 5.3.1.28). Catalysed by D-sedoheptulose 7-phosphate isomerase: gmhA.
  D-Glucose 1-phosphate <=> UDP-glucose. UTP + D-Glucose 1-phosphate <=> Diphosphate + UDP-glucose (R00289, EC 2.7.7.9). Catalysed by UTP--glucose-1-phosphate uridylyltransferase: galU (A2J15_004100).
  N-Acetyl-alpha-D-glucosamine 1-phosphate => UDP-N-acetyl-alpha-D-glucosamine. UTP + N-Acetyl-alpha-D-glucosamine 1-phosphate <=> Diphosphate + UDP-N-acetyl-alpha-D-glucosamine (R00416, EC 2.7.7.23). Catalysed by bifunctional UDP-N-acetylglucosamine pyrophosphorylase / glucosamine-1-phosphate N-acetyltransferase: glmU (A2J15_002685).

Name of this pathway: O-Antigen nucleotide sugar biosynthesis - Campylobacter hepaticus
KEGG pathway chw00541
Class: Metabolism > Glycan biosynthesis and metabolism

Modules complete in this genome:
  CMP-KDO biosynthesis, ribulose-5P => CMP-KDO (M00063)
  ADP-LDmanHep biosynthesis, sedoheptulose-7P => ADP-LDmanHep (M00064)
  UDP-BacNAc4NAc biosynthesis, UDP-GlcNAc => UDP-BacNAc4NAc (M01010)
